Sphingolipid metabolism in Candida albicans WO-1

Class: Lipid metabolism. Proteins placed by automatic annotation (unreviewed entries).

Member: 3-dehydrosphinganine reductase (EC 1.1.1.102). Genes: CAWG_02036 (C4YMF6)
  sphinganine + NADP(+) = 3-oxosphinganine + NADPH + H(+) [RHEA:22640]
Member: sphingolipid 4-desaturase (EC 1.14.19.17). Genes: CAWG_04913 (C4YS54)
  an N-acylsphinganine + 2 Fe(II)-[cytochrome b5] + O2 + 2 H(+) = an N-acylsphing-4-enine + 2 Fe(III)-[cytochrome b5] + 2 H2O [RHEA:46544]
Other members. Genes: CAWG_03593 (C4YHP4)
